MapMan bin: Protein homeostasis > ubiquitin-proteasome system > membrane-associated protein degradation > ER-associated protein degradation (ERAD) > HRD1 E3 ubiquitin ligase complex > substrate recruitment component OS9
Species: Hordeum vulgare
Database: MapMan bin assignment (PLAZA 5.0)
Identifier: 19.2.4.2.1.4
Parent bin: Protein homeostasis > ubiquitin-proteasome system > membrane-associated protein degradation > ER-associated protein degradation (ERAD) > HRD1 E3 ubiquitin ligase complex

Genes assigned to this bin (1):
- Horvu_MOREX_7H01G693300
